RNA processing > RNA surveillance > mRNA deadenylation-dependent decay > mRNA deadenylation > CCR4-NOT complex > component NOT3/5
Spirodela polyrhiza, MapMan bin assignment (PLAZA 5.0)

Identifier: 16.4.2.1.2.5
Parent bin: RNA processing > RNA surveillance > mRNA deadenylation-dependent decay > mRNA deadenylation > CCR4-NOT complex

Genes assigned to this bin (1):
- Spipo3G0084900
